Arachidonic acid metabolism in Trypanosoma brucei brucei (strain 927/4 GUTat10.1)
Subsystem of Path2Models BMID000000141814, a genome-scale metabolic model of Trypanosoma brucei brucei (strain 927/4 GUTat10.1). It holds 3 reactions and 2 genes.
The model assigns no subsystems; reactions are grouped by the KEGG pathway of their KEGG reaction, so a group may be only a fragment of its pathway. Arrows are two-way because the pipeline did not curate directions.

1. Glutathione: 15-HPETE oxidoreductase, EC 1.11.1.9
   15(S)-HPETE(1-) + 2 glutathione <=> glutathione disulfide(2-) + H2O + 15(S)-HETE(1-)  (intracellular)
   Genes: Tb11_01_7560

2. Glutathione: 5-HPETE oxidoreductase, EC 1.11.1.9
   2 glutathione + 5(S)-HPTE <=> glutathione disulfide(2-) + H2O + 5-hydroxy-6E,8Z,11Z,14Z-icosatetraenoate  (intracellular)
   Genes: Tb11_01_7560

3. (5Z,13E)-(15S)-9alpha,11alpha-epidioxy-15-hydroxyprosta-5,13- dienoate E-isomerase, EC 5.3.99.3
   prostaglandin H2(1-) <=> prostaglandin E2  (intracellular)
   Genes: Tb927_7_3500